EMBL GEMs Pantoea septica LMG 5345: Glutamate metabolism
Organism: Pantoea septica LMG 5345
4 reactions and 6 genes.
The model file names no subsystems; reactions are grouped by the subsystem or pathway that their identifiers have in BiGG, VMH, KEGG or MetaCyc, so a group may be only a fragment of its pathway.

reaction | equation | compartment | EC | gene rule | PMID
Glutaminase | L-Glutamine + H2O -> L-Glutamate + Ammonium | periplasm | 6.3.5.5 | WP_033791185.1 | -
Glutamine synthetase | ATP + L-Glutamate + Ammonium -> ADP + L-Glutamine + H+ + Phosphate | cytosol | 6.3.1.2 | glnA [WP_033754241_1] or WP_033791509.1 | -
Glutaminase | L-Glutamine + H2O -> L-Glutamate + Ammonium | cytosol | 6.3.5.5 | WP_084883743.1 | -
Glutamate synthase (NADPH) | 2-Oxoglutarate + L-Glutamine + H+ + NADPH -> 2 L-Glutamate + NADP+ | cytosol | 1.4.1.13 | WP_084885256.1 and WP_084885259.1 | -

Genes: glnA, WP_033791509.1, WP_084883743.1, WP_033791185.1, WP_084885256.1, WP_084885259.1